Organism: Alkalicoccus saliphilus. Proteins placed by automatic annotation (unreviewed entries).

Sub-pathway: CDP-diacylglycerol from sn-glycerol 3-phosphate
Step 3 of 3: phosphatidate cytidylyltransferase (EC 2.7.7.41). Genes: C6Y45_04730 (A0A2T4U898)
  a 1,2-diacyl-sn-glycero-3-phosphate + CTP + H(+) = a CDP-1,2-diacyl-sn-glycerol + diphosphate [RHEA:16229]

Pathway: CDP-diacylglycerol biosynthesis (phospholipid metabolism) in Alkalicoccus saliphilus.
